Organism: Cardamine hirsuta
Source: MapMan bin assignment (PLAZA 5.0)

Genes assigned to this bin (1):
- CARHR042650

MapMan bin: DNA damage response > DNA damage sensing and signalling > DNA damage checkpoint activation > 9-1-1 DNA damage sensor complex > component HUS1
Identifier: 14.1.3.2.3
Parent bin: DNA damage response > DNA damage sensing and signalling > DNA damage checkpoint activation > 9-1-1 DNA damage sensor complex
